Organism: Quercus lobata
Source: MapMan bin assignment (PLAZA 5.0)

Genes assigned to this bin (10):
- LOC115994544 (non-specific lipid-transfer protein-like protein At2g13820)
- LOC115987455 (protein YLS3-like)
- QL12p020989
- LOC115969476 (non-specific lipid-transfer protein-like protein At5g64080)
- QL12p020991
- QL12p035988
- LOC115949597 (non-specific lipid-transfer protein-like protein At2g13820)
- LOC115982588 (xylogen-like protein 11)
- LOC115994076 (non-specific lipid-transfer protein-like protein At2g13820)
- QL01p008012

MapMan bin: Cell wall organisation > cell wall proteins > hydroxyproline-rich glycoprotein activities > arabinogalactan-protein activities > Xylogen-type arabinogalactan protein (XYP/XYLP)
Identifier: 21.4.1.1.4
Parent bin: Cell wall organisation > cell wall proteins > hydroxyproline-rich glycoprotein activities > arabinogalactan-protein activities
